Lipoprotein biosynthesis (diacylglyceryl transfer) in Komagataeibacter swingsii

Class: Protein modification. Proteins placed by automatic annotation (unreviewed entries).

Member: phosphatidylglycerol--prolipoprotein diacylglyceryl transferase (EC 2.5.1.145). Genes: lgt (CFR76_07770, A0A2V4RMS0)
  L-cysteinyl-[prolipoprotein] + a 1,2-diacyl-sn-glycero-3-phospho-(1'-sn-glycerol) = an S-1,2-diacyl-sn-glyceryl-L-cysteinyl-[prolipoprotein] + sn-glycerol 1-phosphate + H(+) [RHEA:56712]
